One subsystem of AGORA2 Turicibacter sanguinis ERR1022463, a genome-scale metabolic model of Turicibacter sanguinis ERR1022463, version 2.01: 11 reactions and 10 genes.

- N6-(1,2-Dicarboxyethyl)-AMP <-> AMP + Fumarate in the cytosol. adenylsuccinate lyase (EC 4.3.2.2), encoded by ERR1022463.contigs.RAST.CDS.326.
- (S)-2-[5-Amino-1-(5-phospho-D-ribosyl)imidazole-4-carboxamido]succinate <-> 5-Amino-1-(5-Phospho-D-ribosyl)imidazole-4-carboxamide + Fumarate in the cytosol. adenylosuccinate lyase (EC 4.3.2.2), encoded by ERR1022463.contigs.RAST.CDS.326.
- 10-Formyltetrahydrofolate + 5-Amino-1-(5-Phospho-D-ribosyl)imidazole-4-carboxamide <-> 5-Formamido-1-(5-phospho-D-ribosyl)imidazole-4-carboxamide + 5,6,7,8-Tetrahydrofolate in the cytosol. Phosphoribosylaminoimidazolecarboxamide Formyltransferase (EC 2.1.2.3), encoded by ERR1022463.contigs.RAST.CDS.922 and ERR1022463.contigs.RAST.CDS.922.
- H2O + IMP <-> 5-Formamido-1-(5-phospho-D-ribosyl)imidazole-4-carboxamide in the cytosol. IMP Cyclohydrolase (EC 2.1.2.3, 3.5.4.10), encoded by ERR1022463.contigs.RAST.CDS.922 and ERR1022463.contigs.RAST.CDS.922.
- L-glutamine + H2O + 5-Phospho-alpha-D-ribose 1-diphosphate -> L-glutamate + Diphosphate + 5-Phospho-beta-D-ribosylamine in the cytosol. Glutamine Phosphoribosyldiphosphate Amidotransferase (EC 2.4.2.14), encoded by ERR1022463.contigs.RAST.CDS.925.
- ATP + Glycine + 5-Phospho-beta-D-ribosylamine -> ADP + N1-(5-Phospho-D-ribosyl)glycinamide + H+ + phosphate in the cytosol. phosphoribosylglycinamide synthetase (EC 6.3.4.13), encoded by ERR1022463.contigs.RAST.CDS.921.
- 10-Formyltetrahydrofolate + N1-(5-Phospho-D-ribosyl)glycinamide -> N2-Formyl-N1-(5-phospho-D-ribosyl)glycinamide + H+ + 5,6,7,8-Tetrahydrofolate in the cytosol. phosphoribosylglycinamide formyltransferase, irreversible (EC 2.1.2.2), encoded by ERR1022463.contigs.RAST.CDS.923.
- ATP + N2-Formyl-N1-(5-phospho-D-ribosyl)glycinamide + L-glutamine + H2O -> ADP + 2-(Formamido)-N1-(5-phospho-D-ribosyl)acetamidine + L-glutamate + H+ + phosphate in the cytosol. Phosphoribosylformylglycinamidine Synthase (EC 6.3.5.3), encoded by ERR1022463.contigs.RAST.CDS.927 and unknown gene and ERR1022463.contigs.RAST.CDS.927.
- ATP + 2-(Formamido)-N1-(5-phospho-D-ribosyl)acetamidine -> ADP + 5-amino-1-(5-phospho-D-ribosyl)imidazole + 2 H+ + phosphate in the cytosol. phosphoribosylaminoimidazole synthase (EC 6.3.3.1), encoded by ERR1022463.contigs.RAST.CDS.924.
- 5-amino-1-(5-phospho-D-ribosyl)imidazole + ATP + Bicarbonate -> 5-amino-1-(5-phospho-D-ribosyl)imidazole-4-carboxylate + ADP + H+ + phosphate in the cytosol. Phosphoribosylaminoimidazole carboxylase (EC 4.1.1.21), encoded by ERR1022463.contigs.RAST.CDS.929 and ERR1022463.contigs.RAST.CDS.928.
- 5-amino-1-(5-phospho-D-ribosyl)imidazole-4-carboxylate + L-aspartate + ATP -> (S)-2-[5-Amino-1-(5-phospho-D-ribosyl)imidazole-4-carboxamido]succinate + ADP + H+ + phosphate in the cytosol. phosphoribosylaminoimidazolesuccinocarboxamide synthase (EC 6.3.2.6), encoded by ERR1022463.contigs.RAST.CDS.926.

Subsystem: Purine synthesis